S-adenosyl-L-methionine biosynthesis in Eikenella corrodens CC92I

Class: Amino-acid biosynthesis. Proteins placed by automatic annotation (unreviewed entries).

Sub-pathway: S-adenosyl-L-methionine from L-methionine
Step 1 of 1: methionine adenosyltransferase (EC 2.5.1.6). Genes: metK (HMPREF1177_01922, V7I9F5)
  L-methionine + ATP + H2O = S-adenosyl-L-methionine + phosphate + diphosphate [RHEA:21080]
